Glutamine biosynthesis in Paralysiella testudinis 26B

Genome GCF_016894345.1 (Betaproteobacteria); 6 of 6 orthologous groups present.

- GdhA, Glutamate dehydrogenase (COG0334; EC 1.4.1.2;EC 1.4.1.4): JQU52_RS08270 (WP_230338043.1, 447 aa)
  L-glutamate + NAD(+) + H2O = 2-oxoglutarate + NH4(+) + NADH + H(+); L-glutamate + NADP(+) + H2O = 2-oxoglutarate + NH4(+) + NADPH + H(+)
- GlnA, Glutamine synthetase (COG0174; EC 6.3.1.2): JQU52_RS06060 (WP_230340238.1, 459 aa), JQU52_RS07535 (WP_230340492.1, 446 aa), JQU52_RS10730 (WP_230338479.1, 444 aa), JQU52_RS13560 (WP_230338993.1, 472 aa)
  L-glutamate + NH4(+) + ATP = L-glutamine + ADP + phosphate + H(+)
- GltB1, Glutamate synthase domain 1 (COG0067; EC 1.4.1.13): JQU52_RS08565 (WP_230338096.1, 1488 aa)
  2 L-glutamate + NADP(+) = L-glutamine + 2-oxoglutarate + NADPH + H(+)
- GltB2, Glutamate synthase domain 2 (COG0069; EC 1.4.1.13): JQU52_RS08565 (WP_230338096.1, 1488 aa)
  2 L-glutamate + NADP(+) = L-glutamine + 2-oxoglutarate + NADPH + H(+)
- GltB3, Glutamate synthase domain 3 (COG0070; EC 1.4.1.13): JQU52_RS08565 (WP_230338096.1, 1488 aa)
  2 L-glutamate + NADP(+) = L-glutamine + 2-oxoglutarate + NADPH + H(+)
- GltD, NADPH-dependent glutamate synthase small chain (COG0493; EC 1.4.1.13): JQU52_RS08570 (WP_230338097.1, 469 aa)
  2 L-glutamate + NADP(+) = L-glutamine + 2-oxoglutarate + NADPH + H(+)
